Organism: Secale cereale
Source: MapMan bin assignment (PLAZA 5.0)

Genes assigned to this bin (3):
- GWHGASIY032418
- GWHGASIY009915
- GWHGASIY009775

MapMan bin: Redox homeostasis > thiol-based redox regulation > thioredoxin reductase activities > ferredoxin-dependent thioredoxin reductase (FTR) complex > subunit alpha
Identifier: 10.4.1.2.1
Parent bin: Redox homeostasis > thiol-based redox regulation > thioredoxin reductase activities > ferredoxin-dependent thioredoxin reductase (FTR) complex
